UDP-N-acetyl-alpha-D-glucosamine biosynthesis in Spheniscus mendiculus

Class: Nucleotide-sugar biosynthesis. Proteins placed by automatic annotation (unreviewed entries).

Sub-pathway: N-acetyl-alpha-D-glucosamine 1-phosphate from alpha-D-glucosamine 6-phosphate (route I)
Step 1 of 2: glucosamine-phosphate N-acetyltransferase (EC 2.3.1.4). Genes: GNPNAT1 (FQV24_0005220, A0A8J4IDQ1)
  D-glucosamine 6-phosphate + acetyl-CoA = N-acetyl-D-glucosamine 6-phosphate + CoA + H(+) [RHEA:10292]
Step 2 of 2: phosphoacetylglucosamine mutase (EC 5.4.2.3). Genes: PGM3 (FQV24_0012477, A0A8J4I6U1)
  N-acetyl-alpha-D-glucosamine 1-phosphate = N-acetyl-D-glucosamine 6-phosphate [RHEA:23804]

Sub-pathway: alpha-D-glucosamine 6-phosphate from D-fructose 6-phosphate
Step 1 of 1: glutamine--fructose-6-phosphate transaminase (isomerizing) (EC 2.6.1.16). Genes: GFPT1 (FQV24_0009312, A0A8J4MTH9), GFPT2 (FQV24_0013560, A0A8J4MXG6)
  D-fructose 6-phosphate + L-glutamine = D-glucosamine 6-phosphate + L-glutamate [RHEA:13237]
